Glutathione metabolism in Pseudomonas fluorescens

Class: Sulfur metabolism. Proteins placed by automatic annotation (unreviewed entries).

Member: gamma-glutamyltransferase (EC 2.3.2.2); glutathione gamma-glutamate hydrolase (EC 3.4.19.13). Genes: ggt (L7Z147), A0A060AF70
  an N-terminal (5-L-glutamyl)-[peptide] + an alpha-amino acid = 5-L-glutamyl amino acid + an N-terminal L-alpha-aminoacyl-[peptide] [RHEA:23904]
  an S-substituted glutathione + H2O = an S-substituted L-cysteinylglycine + L-glutamate [RHEA:59468]
  glutathione + H2O = L-cysteinylglycine + L-glutamate [RHEA:28807]
